Iron-sulfur cluster biosynthesis in Methanobacterium congolense

Class: Cofactor biosynthesis. Proteins placed by automatic annotation (unreviewed entries).

Member: cysteine desulfurase (EC 2.8.1.7). Genes: iscS (MCBB_1046, A0A1D3L213)
  (sulfur carrier)-H + L-cysteine = (sulfur carrier)-SH + L-alanine [RHEA:43892]
